Organism: Adonisia turfae CCMR0081. Proteins placed by automatic annotation (unreviewed entries).

Member: anhydro-N-acetylmuramic acid kinase (EC 2.7.1.170). Genes: anmK (DXZ20_04020, A0A6M0RF98)
  1,6-anhydro-N-acetyl-beta-muramate + ATP + H2O = N-acetyl-D-muramate 6-phosphate + ADP + H(+) [RHEA:24952]

Pathway: 1,6-anhydro-N-acetylmuramate degradation (amino-sugar metabolism) in Adonisia turfae CCMR0081.
